A KEGG organism pathway
Organism: Hymenobacter cellulosivorans (Prokaryotes > Bacteria > Bacteroidota > Hymenobacter)
Derived from the reference map by orthology, which does not show that the pathway is active here.
Only part of this genome's gene assignments is listed here.

Reaction sequence 1
1. Uracil <=> 5,6-Dihydrouracil. 5,6-Dihydrouracil + NAD+ <=> Uracil + NADH + H+ (R00977, EC 1.3.1.1). Catalysed by dihydropyrimidine dehydrogenase (NAD+) subunit PreT: MUN80_13580; dihydropyrimidine dehydrogenase (NAD+) subunit PreA: preA (MUN80_13585).
2. 5,6-Dihydrouracil <=> 3-Ureidopropionate. 5,6-Dihydrouracil + H2O <=> 3-Ureidopropionate (R02269, EC 3.5.2.2). Catalysed by dihydropyrimidinase: hydA (MUN80_13570).
3. 3-Ureidopropionate <=> beta-Alanine. 3-Ureidopropionate + H2O <=> beta-Alanine + CO2 + Ammonia (R00905, EC 3.5.1.6). Catalysed by beta-ureidopropionase: MUN80_13575.
4. New starting compound: Thymine => (R)-5,6-Dihydrothymine. (R)-5,6-Dihydrothymine + NAD+ <=> Thymine + NADH + H+ (R11026, EC 1.3.1.1). Catalysed by dihydropyrimidine dehydrogenase (NAD+) subunit PreT: MUN80_13580; dihydropyrimidine dehydrogenase (NAD+) subunit PreA: preA.
5. (R)-5,6-Dihydrothymine => (R)-3-Ureidoisobutyrate. (R)-5,6-Dihydrothymine + H2O <=> (R)-3-Ureidoisobutyrate (R03055, EC 3.5.2.2). Catalysed by dihydropyrimidinase: hydA.
6. (R)-3-Ureidoisobutyrate => (R)-3-Amino-2-methylpropanoate. (R)-3-Ureidoisobutyrate + H2O <=> (R)-3-Amino-2-methylpropanoate + CO2 + Ammonia (R04666, EC 3.5.1.6). Catalysed by beta-ureidopropionase: MUN80_13575.

Further reactions
Propanoyl-CoA <=> Propenoyl-CoA. Electron-transferring flavoprotein + Propanoyl-CoA <=> Reduced electron-transferring flavoprotein + Propenoyl-CoA (R04432, EC 1.3.8.1). Catalysed by butyryl-CoA dehydrogenase: MUN80_01410.
3-Oxopropanoate => Acetyl-CoA. 3-Oxopropanoate + CoA + NAD+ <=> Acetyl-CoA + CO2 + NADH + H+ (R00705, EC 1.2.1.18, 1.2.1.27). Catalysed by malonate-semialdehyde dehydrogenase (acetylating) / methylmalonate-semialdehyde dehydrogenase: MUN80_13560.
3-Oxopropanoate => Acetyl-CoA. 3-Oxopropanoate + CoA + NADP+ <=> Acetyl-CoA + CO2 + NADPH + H+ (R00706, EC 1.2.1.18). Catalysed by malonate-semialdehyde dehydrogenase (acetylating) / methylmalonate-semialdehyde dehydrogenase: MUN80_13560.
beta-Alanine <=> 3-Oxopropanoate. beta-Alanine + 2-Oxoglutarate <=> 3-Oxopropanoate + L-Glutamate (R00908, EC 2.6.1.55). Catalysed by taurine---2-oxoglutarate transaminase: MUN80_13565.
L-Aspartate => beta-Alanine. L-Aspartate <=> beta-Alanine + CO2 (R00489, EC 4.1.1.11). Catalysed by aspartate 1-decarboxylase: MUN80_05330.
3-Aminopropanal => beta-Alanine. 3-Aminopropanal + NAD+ + H2O <=> beta-Alanine + NADH + H+ (R00904, EC 1.2.1.3). Catalysed by aldehyde dehydrogenase (NAD+): MUN80_02645.
4-Aminobutyraldehyde => 4-Aminobutanoate. 4-Aminobutyraldehyde + NAD+ + H2O <=> 4-Aminobutanoate + NADH + H+ (R02549, EC 1.2.1.3). Catalysed by aldehyde dehydrogenase (NAD+): MUN80_02645.

Name of this pathway: beta-Alanine metabolism - Hymenobacter cellulosivorans
KEGG pathway hcf00410
Class: Metabolism > Metabolism of other amino acids

Modules complete in this genome
Pyrimidine degradation, uracil => beta-alanine, thymine => 3-aminoisobutanoate (M00046)
